A KEGG organism pathway
Organism: Streptococcus parapneumoniae (Prokaryotes > Bacteria > Bacilli > Streptococcus)
Projected from a reference pathway through KEGG orthologs, so not all of it need apply to this organism.
Only part of this genome's gene assignments is listed here.

## Reaction sequence 1
(1) Acetyl-CoA <=> Acetyl phosphate. Acetyl-CoA + Orthophosphate <=> CoA + Acetyl phosphate (R00230, EC 2.3.1.8). Catalysed by phosphate acetyltransferase: pta (SP4011_11400).
(2) Acetyl phosphate <=> Acetate. ATP + Acetate <=> ADP + Acetyl phosphate (R00315, EC 2.7.2.1). Catalysed by acetate kinase: ackA (SP4011_02400).

This pathway is Taurine and hypotaurine metabolism - Streptococcus parapneumoniae.
KEGG pathway spam00430
Class: Metabolism > Metabolism of other amino acids

## Modules complete in this genome
Phosphate acetyltransferase-acetate kinase pathway, acetyl-CoA => acetate (M00579)
